# Gnai1
Organism: Mus musculus (translated from human by orthology)
Identifier: B2RSH2
Protein name: Guanine nucleotide-binding protein G(i) subunit alpha-1

Regulation collected from pathway and interaction resources:
- Gnb1 (Guanine nucleotide-binding protein G(I)/G(S)/G(T) subunit beta-1) activates Gnai1 [Cui2007, HINT, Wang; PMID 16371464, 26126266, 29899455, 30213947, 30639101, 31168089, 31243364, 32004460, 32004463, 32060286, 32193322, 32610344, 32929279, 33548201, 33571431, 33633398, 33762731, 33911284, 34135510, 34194039, 34216564, 34230484, 34239069, 34526663, 34545189, 34789874, 34789875, 34916631, 34937912, 34949837, 35241677, 35365641, 35385593, 35412894, 35418679, 35446253, 35501348, 35507650, 35537452, 35570218, 35606397, 35610220, 35714614, 35739238, 35767622, 35817871, 36064945, 36103815, 36105372, 36127364, 36309016, 36411392, 36450356, 36525977, 36575163, 36806352, 36810324, 36849514, 36862765, 36881626, 36882417, 36922494, 36973264, 37039481, 37138078, 37160876, 37221270, 37277332, 37285260, 37286794, 37433790, 37478163, 37591889, 37597514, 37709767, 37733739, 37743365, 37770763, 37932263, 37935376, 37935377, 37952153, 37963465, 37993467, 38012147, 38012179, 38040762, 38048360, 38052802, 38055679, 38177682, 38191689, 38306437, 38428423, 38509098, 38552625, 38630816, 38632411, 38647423, 38720072, 38744983]
- Ccr5 (C-C chemokine receptor type 5) activates Gnai1 [HINT, HPRD, KEGG-MEDICUS, TCRcuration, Wang; PMID 34134983, 34230484, 15251452, 10508237, 10644702, 15337520, 16183910, 17084806, 18538863, 23109003]
- Cxcr4 activates Gnai1 [HINT, HPRD, KEGG, KEGG-MEDICUS, SIGNOR, TCRcuration, Wang; PMID 19380869, 10506573, 33073183, 10508237, 10644702, 15337520, 16183910, 17084806, 18538863, 23109003]
- Sstr2 (Somatostatin receptor type 2) activates Gnai1 [HINT, HPRD, KEGG, SIGNOR, SPIKE; PMID 35446253, 35578016, 35595746, 35739238, 36810324, 7914078, 31160049, 16189514]
- Arrb1 inhibits Gnai1 [TCRcuration; PMID 10508237, 10644702, 15337520, 16183910, 17084806, 18538863, 23109003]
- Arrb2 (Beta-arrestin-2) inhibits (majority of sources) or activates Gnai1 [KEGG, TCRcuration; PMID 10508237, 10644702, 15337520, 16183910, 17084806, 18538863, 23109003]
- Grk2 (G protein-coupled receptor kinase 2) acts on Gnai1 [TCRcuration; PMID 10508237, 10644702, 15337520, 16183910, 17084806, 18538863, 23109003]
- Grk3 (G protein-coupled receptor kinase 3) acts on Gnai1 [TCRcuration; PMID 10508237, 10644702, 15337520, 16183910, 17084806, 18538863, 23109003]
- Grk4 (G protein-coupled receptor kinase 4) acts on Gnai1 [TCRcuration; PMID 10508237, 10644702, 15337520, 16183910, 17084806, 18538863, 23109003]
- Grk5 (G protein-coupled receptor kinase 5) acts on Gnai1 [TCRcuration; PMID 10508237, 10644702, 15337520, 16183910, 17084806, 18538863, 23109003]
- Grk6 acts on Gnai1 [TCRcuration; PMID 10508237, 10644702, 15337520, 16183910, 17084806, 18538863, 23109003]
- S1pr1 (Sphingosine 1-phosphate receptor 1) activates Gnai1 [HINT, HPRD, KEGG, Lit-BM-17, SIGNOR, SPIKE, Wang; PMID 34526663, 34937912, 35412894, 37039481, 8626678, 31160049, 16189514]
- Cnr1 (Cannabinoid receptor 1) activates Gnai1 [HINT, HPRD, KEGG, SIGNOR; PMID 28734930, 30639101, 32004463, 37160876, 11168387, 31160049]
- Htr1a (5-hydroxytryptamine receptor 1A) activates Gnai1 [HINT, SIGNOR; PMID 33762731, 37935376, 37935377, 38552625, 38720072, 31160049]
- Mtnr1a (Melatonin receptor type 1A) activates Gnai1 [HINT, HPRD, SIGNOR, SPIKE; PMID 26514267, 34354246, 35075127, 17215244, 31160049, 17145710]
- Gpsm3 (G protein-signaling modulator 3) inhibits Gnai1 [HINT, HPRD, HuRI, IntAct, SIGNOR; PMID 14656218, 33961781, 25416956, 32296183, 22843681]
- Mtnr1b activates Gnai1 [HINT, HPRD, SIGNOR, SPIKE; PMID 26514267, 35075127, 17215244, 31160049, 17145710]
- Oprk1 (Kappa-type opioid receptor) activates Gnai1 [HINT, SIGNOR; PMID 36638794, 37138078, 37285260, 38052802, 31160049]
- Cnr2 (Cannabinoid receptor 2) activates Gnai1 [HINT, SIGNOR; PMID 32004460, 32004463, 36922494, 31160049]
- Drd2 (Dopamine receptor D2) activates Gnai1 [HINT, KEGG, SIGNOR, Wang; PMID 28734930, 33571431, 37221270, 31160049]
- Drd3 (Dopamine receptor D3) activates Gnai1 [HINT, HPRD, SIGNOR; PMID 33548201, 37221270, 10978845, 31160049]
- Fpr1 (N-formyl peptide receptor 1) activates Gnai1 [HINT, SIGNOR; PMID 35217703, 35365641, 36064945, 31160049]
- Gpr34 (Probable G protein-coupled receptor 34) activates Gnai1 [HINT, SIGNOR; PMID 37733739, 38048360, 38326347, 31160049]
- Mrgpra1 activates Gnai1 [HINT, SIGNOR; PMID 34789874, 34789875, 37591889, 31160049]
- Mrgpra2a activates Gnai1 [HINT, SIGNOR; PMID 34789874, 34789875, 37591889, 31160049]
- Mrgpra2b activates Gnai1 [HINT, SIGNOR; PMID 34789874, 34789875, 37591889, 31160049]
- Mrgpra3 activates Gnai1 [HINT, SIGNOR; PMID 34789874, 34789875, 37591889, 31160049]
- Mrgpra4 (Mas-related G protein-coupled receptor member A4) activates Gnai1 [HINT, SIGNOR; PMID 34789874, 34789875, 37591889, 31160049]
- Mrgpra6 (Mas-related G protein-coupled receptor member A6) activates Gnai1 [HINT, SIGNOR; PMID 34789874, 34789875, 37591889, 31160049]
- Mrgpra9 activates Gnai1 [HINT, SIGNOR; PMID 34789874, 34789875, 37591889, 31160049]
- Mrgprx1 (Mas-related G protein-coupled receptor member X1) activates Gnai1 [HINT, SIGNOR; PMID 34789874, 34789875, 37591889, 31160049]
- Mrgprx2 (Mas-related G protein-coupled receptor member X2) activates Gnai1 [HINT, SIGNOR; PMID 34789874, 34789875, 37591889, 31160049]
- Oprm1 (Mu-type opioid receptor) activates Gnai1 [HINT, HPRD, KEGG, SIGNOR; PMID 36368306, 36638794, 12068084, 31160049]
- Ptger3 activates Gnai1 [HINT, KEGG, SIGNOR; PMID 36103815, 37478163, 12038972, 31160049]
- Rgs19 (Regulator of G protein signaling 19) acts on Gnai1 [ACSN, HINT, HPRD, Lit-BM-17; PMID 12011974, 20562099, 10364213, 8986788]
- S1pr5 (Sphingosine 1-phosphate receptor 5) activates Gnai1 [HINT, HPRD, KEGG, SIGNOR, SPIKE, Wang; PMID 34526663, 11069896, 31160049, 16189514]
- Smo (Protein smoothened) activates Gnai1 [HINT, SIGNOR, Wang; PMID 31168089, 32929279, 16885213, 23074268]
- A0A0R4J100 activates Gnai1 [HINT, SIGNOR; PMID 37277332, 37709767, 31160049]
- Aplnr (Apelin receptor) activates Gnai1 [HINT, SIGNOR; PMID 35817871, 38428423, 31160049]
- Ednrb (Endothelin receptor type B) activates Gnai1 [HINT, KEGG, SIGNOR, Wang; PMID 36882417, 37096326, 31160049]
- Ffar1 (Free fatty acid receptor 1) activates Gnai1 [HPRD, SIGNOR; PMID 12496284, 12629551, 31160049]
- Grm2 (Metabotropic glutamate receptor 2) activates Gnai1 [HINT, KEGG; PMID 34135510, 34194039, 37286794]
- Hrh4 (Histamine H4 receptor) activates Gnai1 [HINT, HPRD, SIGNOR; PMID 38509098, 10973974, 31160049]
- Lpar1 (Lysophosphatidic acid receptor 1) activates Gnai1 [HINT, KEGG, SIGNOR, Wang; PMID 36109516, 12393875, 31160049]
- Lpar2 (Lysophosphatidic acid receptor 2) activates Gnai1 [SIGNOR; PMID 11093753, 15856019, 31160049]
- Oprd1 (Delta-type opioid receptor) activates Gnai1 [HINT, HPRD, KEGG, SIGNOR; PMID 36638794, 11259487, 31160049]
- S1pr3 (Sphingosine 1-phosphate receptor 3) activates Gnai1 [HINT, HPRD, KEGG, SIGNOR, Wang; PMID 34545189, 10488065, 31160049]
- Adra2a (Alpha-2A adrenergic receptor) activates Gnai1 [HPRD, SIGNOR; PMID 11732925, 31160049]
- Chrm4 (Muscarinic acetylcholine receptor M4) activates Gnai1 [HINT, SIGNOR; PMID 35606397, 31160049]
- Crhr1 (Corticotropin-releasing hormone receptor 1) activates Gnai1 [HPRD, SIGNOR; PMID 10598591, 22869609]
- Cxcr1 (C-X-C chemokine receptor type 1) activates Gnai1 [HINT, Wang; PMID 32610344, 37433790]
- Cxcr2 (C-X-C chemokine receptor type 2) activates Gnai1 [HINT, Wang; PMID 32610344, 37433790]
- Cxcr3 (C-X-C chemokine receptor type 3) activates Gnai1 [HINT, Wang; PMID 38012179, 38177682]
- F2r (Proteinase-activated receptor 1) activates Gnai1 [SIGNOR, Wang; PMID 22318735, 31160049]
- F2rl3 (Proteinase-activated receptor 4) activates Gnai1 [SIGNOR, Wang; PMID 17158345, 31160049]
- Ffar3 (Free fatty acid receptor 3) activates Gnai1 [HINT, SIGNOR; PMID 38191689, 31160049]
- Ffar4 (Free fatty acid receptor 4) activates Gnai1 [HINT, SIGNOR; PMID 36862765, 31160049]
- Gnrhr (Gonadotropin-releasing hormone receptor) activates Gnai1 [SIGNOR, SPIKE; PMID 31160049, 8386608]
- Gpr183 (G protein-coupled receptor 183) activates Gnai1 [HINT, SIGNOR; PMID 35537452, 31160049]
- Hcrtr2 (Orexin receptor type 2) activates Gnai1 [HINT, SIGNOR; PMID 35614071, 31160049]
- Hrh3 (Histamine H3 receptor) activates Gnai1 [HINT, SIGNOR; PMID 38647423, 31160049]
- Htr1d (5-hydroxytryptamine receptor 1D) activates Gnai1 [HINT, SIGNOR; PMID 33762731, 31160049]
- Htr1f (5-hydroxytryptamine receptor 1F) activates Gnai1 [HINT, SIGNOR; PMID 34239069, 31160049]
- Htr2a (5-hydroxytryptamine receptor 2A) activates Gnai1 [HPRD, SIGNOR; PMID 11916537, 31160049]
- Htr4 (5-hydroxytryptamine receptor 4) activates Gnai1 [HINT, SIGNOR; PMID 35714614, 31160049]
- Lpar3 (Lysophosphatidic acid receptor 3) activates Gnai1 [SIGNOR; PMID 11093753, 31160049]
- Ltb4r (Leukotriene B4 receptor 1) activates Gnai1 [HINT, SIGNOR; PMID 35241677, 31160049]
- Nmur2 (Neuromedin-U receptor 2) activates Gnai1 [HINT, SIGNOR; PMID 36575163, 31160049]
- Ntsr1 (Neurotensin receptor type 1) activates Gnai1 [HINT, SIGNOR; PMID 31243364, 28341345]
- Oprl1 (Nociceptin receptor) activates Gnai1 [HINT, SIGNOR; PMID 36638794, 31160049]
- Oxtr (Oxytocin receptor) activates Gnai1 [KEGG, SIGNOR; PMID 30739093, 31160049]
- Ptger4 (Prostaglandin E2 receptor EP4 subtype) activates Gnai1 [HINT, SIGNOR; PMID 37478163, 31160049]
- S1pr2 (Sphingosine 1-phosphate receptor 2) activates Gnai1 [HPRD, KEGG, SIGNOR, Wang; PMID 10488065, 31160049]
- Sstr3 (Somatostatin receptor type 3) activates Gnai1 [HPRD, SIGNOR; PMID 8183236, 31160049]
- Sstr4 activates Gnai1 [HINT, SIGNOR; PMID 35739238, 31160049]
- A0A0R4J0A4 activates Gnai1 [SIGNOR; PMID 33139573]
- Adora1 (Adenosine receptor A1) activates Gnai1 [KEGG, SIGNOR; PMID 31160049]
- Adora2a (Adenosine receptor A2a) activates Gnai1 [SIGNOR; PMID 31160049]
- Adora2b (Adenosine receptor A2b) activates Gnai1 [SIGNOR; PMID 31160049]
- Adora3 activates Gnai1 [SIGNOR; PMID 31160049]
- Adra2b (Alpha-2B adrenergic receptor) activates Gnai1 [SIGNOR; PMID 31160049]
- Adra2c (Alpha-2C adrenergic receptor) activates Gnai1 [SIGNOR; PMID 31160049]
- Agtr1a (Type-1 angiotensin II receptor A) activates Gnai1 [SIGNOR; PMID 31160049]
- Agtr1b (Type-1 angiotensin II receptor B) activates Gnai1 [SIGNOR; PMID 31160049]
- Avpr1b (Vasopressin V1b receptor) activates Gnai1 [SIGNOR; PMID 31160049]
- Bdkrb1 (B1 bradykinin receptor) activates Gnai1 [SIGNOR; PMID 31160049]
- Bdkrb2 (B2 bradykinin receptor) activates Gnai1 [KEGG, SIGNOR; PMID 31160049]
- Casr (Extracellular calcium-sensing receptor) activates Gnai1 [HINT, KEGG; PMID 38632411]
- Cckar (Cholecystokinin receptor type A) activates Gnai1 [SIGNOR; PMID 31160049]
- Cckbr (Gastrin/cholecystokinin type B receptor) activates Gnai1 [SIGNOR; PMID 31160049]
- Ccr1 (C-C chemokine receptor type 1) activates Gnai1 [HINT, Wang; PMID 34949837]
- Ccr2 (C-C chemokine receptor type 2) activates Gnai1 [HINT, Wang; PMID 35570218]
- Ccr3 (Probable C-C chemokine receptor type 3) activates Gnai1 [HINT, Wang; PMID 35570218]
- Ccr8 (C-C chemokine receptor type 8) activates Gnai1 [HINT, Wang; PMID 38306437]
- Chrm1 (Muscarinic acetylcholine receptor M1) activates Gnai1 [KEGG, SIGNOR; PMID 31160049]
- Chrm2 (Muscarinic acetylcholine receptor M2) activates Gnai1 [SIGNOR; PMID 31160049]
- Chrm3 (Muscarinic acetylcholine receptor M3) activates Gnai1 [SIGNOR; PMID 31160049]
- Chrm5 (Muscarinic acetylcholine receptor M5) activates Gnai1 [SIGNOR; PMID 31160049]
- Cx3cr1 (CX3C chemokine receptor 1) activates Gnai1 [HINT, KEGG-MEDICUS, Wang; PMID 35767622]
- Cysltr1 (Cysteinyl leukotriene receptor 1) activates Gnai1 [SIGNOR; PMID 31160049]
- Drd1 (Dopamine receptor D1) activates Gnai1 [SIGNOR; PMID 31160049]
- Drd4 (Dopamine receptor D4) activates Gnai1 [SIGNOR; PMID 31160049]
- Drd5 (Dopamine receptor D5) activates Gnai1 [SIGNOR; PMID 31160049]
- Ednra (Endothelin-1 receptor) activates Gnai1 [SIGNOR; PMID 31160049]
- Egfr (Epidermal growth factor receptor) activates Gnai1 [PhosphoSite, SIGNOR, Wang; PMID 33139573]
- F2rl1 (Proteinase-activated receptor 2) activates Gnai1 [SIGNOR; PMID 31160049]
- F2rl2 (Proteinase-activated receptor 3) activates Gnai1 [SIGNOR; PMID 31160049]
- Galr1 (Galanin receptor type 1) activates Gnai1 [SIGNOR; PMID 31160049]
- Galr2 (Galanin receptor type 2) activates Gnai1 [SIGNOR; PMID 31160049]
- Galr3 (Galanin receptor type 3) activates Gnai1 [SIGNOR; PMID 31160049]
- Ghsr (Growth hormone secretagogue receptor type 1) activates Gnai1 [SIGNOR; PMID 31160049]
- Gpr119 (Glucose-dependent insulinotropic receptor) activates Gnai1 [SIGNOR; PMID 31160049]
- Gpr17 (Uracil nucleotide/cysteinyl leukotriene receptor) activates Gnai1 [SIGNOR; PMID 31160049]
- Gpr25 (C-X-C chemokine receptor GPR25) activates Gnai1 [SIGNOR; PMID 29727602]
- Gpr35 (G protein-coupled receptor 35) activates Gnai1 [SIGNOR; PMID 31160049]
- Grpr (Gastrin-releasing peptide receptor) activates Gnai1 [SIGNOR; PMID 31160049]
- Hcrtr1 (Orexin/Hypocretin receptor type 1) activates Gnai1 [SIGNOR; PMID 31160049]
- Hrh1 (Histamine H1 receptor) activates Gnai1 [SIGNOR; PMID 31160049]
- Hrh2 (Histamine H2 receptor) activates Gnai1 [SIGNOR; PMID 31160049]
- Htr1b (5-hydroxytryptamine receptor 1B) activates Gnai1 [SIGNOR; PMID 31160049]
- Htr2b (5-hydroxytryptamine receptor 2B) activates Gnai1 [SIGNOR; PMID 31160049]
- Htr2c (5-hydroxytryptamine receptor 2C) activates Gnai1 [SIGNOR; PMID 31160049]
- Htr6 (5-hydroxytryptamine receptor 6) activates Gnai1 [SIGNOR; PMID 31160049]
- Htr7 (5-hydroxytryptamine receptor 7) activates Gnai1 [SIGNOR; PMID 31160049]
- Igf1r acts on Gnai1 [HPRD, PhosphoPoint; PMID 10644671]
- Lpar4 (Lysophosphatidic acid receptor 4) activates Gnai1 [SIGNOR; PMID 31160049]
- Lpar5 activates Gnai1 [SIGNOR; PMID 31160049]
- Lpar6 (Lysophosphatidic acid receptor 6) activates Gnai1 [SIGNOR; PMID 31160049]
- Ltb4r2 (Leukotriene B4 receptor 2) activates Gnai1 [SIGNOR; PMID 31160049]
- Mc4r (Melanocortin receptor 4) activates Gnai1 [SIGNOR; PMID 31160049]
- Mc5r activates Gnai1 [SIGNOR; PMID 31160049]
- Mchr1 (Melanin-concentrating hormone receptor 1) activates Gnai1 [SIGNOR; PMID 31160049]
- Nmbr (Neuromedin-B receptor) activates Gnai1 [SIGNOR; PMID 31160049]
- Npbwr1 (Neuropeptides B/W receptor type 1) activates Gnai1 [SIGNOR; PMID 31160049]
- Npffr1 activates Gnai1 [SIGNOR; PMID 31160049]
- Npffr2 (Neuropeptide FF receptor 2) activates Gnai1 [SIGNOR; PMID 31160049]
- Npy1r (Neuropeptide Y receptor type 1) activates Gnai1 [HINT, KEGG; PMID 35507650]
- Oxgr1 (2-oxoglutarate receptor 1) activates Gnai1 [SIGNOR; PMID 31160049]
- P2ry1 (P2Y purinoceptor 1) activates Gnai1 [SIGNOR; PMID 31160049]
- P2ry10 (Putative P2Y purinoceptor 10) activates Gnai1 [SIGNOR; PMID 31160049]
- P2ry12 (P2Y purinoceptor 12) activates Gnai1 [KEGG, SIGNOR; PMID 31160049]
- P2ry14 (P2Y purinoceptor 14) activates Gnai1 [SIGNOR; PMID 31160049]
- P2ry4 (P2Y purinoceptor 4) activates Gnai1 [SIGNOR; PMID 31160049]
- Pdgfrb (Platelet-derived growth factor receptor beta) activates Gnai1 [SIGNOR; PMID 33139573]
- Prlhr (Prolactin-releasing peptide receptor) activates Gnai1 [SIGNOR; PMID 31160049]
- Ptafr (Platelet-activating factor receptor) activates Gnai1 [SIGNOR; PMID 31160049]
- S1pr4 (Sphingosine 1-phosphate receptor 4) activates Gnai1 [HPRD, KEGG, Wang; PMID 12761884]
- Sstr1 (Somatostatin receptor type 1) activates Gnai1 [KEGG, SIGNOR; PMID 31160049]
- Sstr5 (Somatostatin receptor type 5) activates Gnai1 [SIGNOR; PMID 31160049]
- Tacr1 (Substance-P receptor) activates Gnai1 [SIGNOR; PMID 31160049]
- Tacr2 (Substance-K receptor) activates Gnai1 [SIGNOR; PMID 31160049]
- Tacr3 (Neuromedin-K receptor) activates Gnai1 [SIGNOR; PMID 31160049]
- Tbxa2r (Thromboxane A2 receptor) activates Gnai1 [SIGNOR; PMID 31160049]
- Uts2r (Urotensin-2 receptor) activates Gnai1 [SIGNOR; PMID 31160049]
- Signalling regulators without a cited paper, each activates Gnai1: Adrb1, Anxa1, Arr3, Bfar, Bud31, Cxadr, Gabbr1, Gria2, Grik3, Grm4, Grm7, Hexim1, Lap3, Nr1h4, Nr1i3, Opn4, Pth1r, Snrnp35, Spg7, Tp53inp2, Tymp [KEGG]; Adrb2 [KEGG, KEGG-MEDICUS]; Akt1, Ccr10, Ccr4, Ccr6, Ccr7, Ccr9, Cxcl12, Cxcr5, F2, Pf4, Ptpn11, Xcr1 [Wang]; Ar [Cui2007, Wang]; Cxcr6 [KEGG, Wang]; Prokr2 [KEGG-MEDICUS]
- Signalling regulators without a cited paper, each inhibits Gnai1: Pitx2 [Cui2007, Wang]; Rgs9 [KEGG]
- Ar (Androgen receptor) regulates transcription of Gnai1 [HTRIdb; PMID 20610535]
- Hand2 (Heart- and neural crest derivatives-expressed protein 2) represses transcription of Gnai1 [GOA; PMID 24161931]
- Phosphorylation at Tyr154 by A0A0R4J0A4 [SIGNOR; PMID 33139573]; Pdgfrb [SIGNOR; PMID 33139573]; Egfr [PhosphoSite, SIGNOR; PMID 33139573]
- Phosphorylation at Tyr155 by A0A0R4J0A4 [SIGNOR; PMID 33139573]; Pdgfrb [SIGNOR; PMID 33139573]; Egfr [PhosphoSite, SIGNOR; PMID 33139573]
- Phosphorylation at Tyr320 by A0A0R4J0A4 [SIGNOR; PMID 33139573]; Pdgfrb [SIGNOR; PMID 33139573]; Egfr [PhosphoSite, SIGNOR; PMID 33139573]
- Binding partners, no direction known: Cd47 [HPRD, SPIKE; PMID 11306274, 16189514]; Esr1 [HPRD, Wang; PMID 11369763]; Gnai1 [HINT, HPRD; PMID 16004878, 18434541, 21115486, 21388199, 22383884, 10598591]; Gnb4 [HINT, Lit-BM-17; PMID 16371464, 33961781, 26186194]; Gng2 [HINT, Wang; PMID 21552208, 22759790, 30213947, 32004460, 33961781, 34545189, 36368306, 36806352, 36810324, 38632411, 38720072]; Gngt1 [Cui2007, HINT, Wang; PMID 33633398]; Gpsm2 [HPRD, SPIKE; PMID 15537540, 17145710]; Mtg1 [Cui2007, Wang]; Ngb [HPRD, SPIKE; PMID 12860983, 16189514]; Numa1 [HPRD, IntAct, SPIKE; PMID 15537540, 17145710]; Pde6d [HPRD, SPIKE; PMID 11980706, 16189514]; Rasd1 [HPRD, KEGG, SPIKE; PMID 10840027, 11842095, 16189514]; Rgs1 [HINT, Wang; PMID 18434541]; Rgs10 [HPRD, SPIKE; PMID 9207071, 16189514]; Rgs12 [HINT, HPRD, Lit-BM-17; PMID 11387333, 33961781, 26186194]; Rgs14 [BioGRID, HINT, HPRD, InnateDB, IntAct, Lit-BM-17, SPIKE; PMID 11976690, 11387333, 17603074, 19899154, 21115486, 21388199, 22383884, 33961781, 23250758, 21988832, 26186194, 16189514]; Rgs16 [HINT, HPRD; PMID 10878019, 18434541]; Rgs4 [BioGRID, HINT, HPRD, Lit-BM-17, SPIKE; PMID 22310500, 9660808, 11507164, 16189514]; Rgs7 [HPRD, SPIKE; PMID 9572280, 16189514]; Ric8a [HINT, HPRD, Lit-BM-17; PMID 12509430, 33961781, 21988832, 26186194]; Tshr [HPRD, NetPath; PMID 8552586, 17891229]